A KEGG organism pathway
Organism: Arcanobacterium phocisimile (Prokaryotes > Bacteria > Actinomycetota > Arcanobacterium)
Genes are placed on KEGG's reference pathway by orthology. The organism may not use every step.

## Interactions and regulation (reference wiring, genes placed by orthology)
Key: -> activation, -| inhibition, => induced expression, =| repressed expression, --- binding, -+- dissociation, ..> indirect effect, -/- lost interaction, ... state change.
Orthophosphate is linked to JTE88_06090 [senX3] (relation type not given)
JTE88_06090 [senX3] -> JTE88_06085 [regX3] (phosphorylation)
JTE88_06085 [regX3] => pstS; JTE88_06090 [senX3]
JTE88_07900 [desK] -> JTE88_07905 [desR] (phosphorylation)
CO is linked to JTE88_05470 [devS] (relation type not given)
JTE88_05470 [devS] -> JTE88_05475 [devR] (phosphorylation)
Nitric oxide is linked to JTE88_05470 [devS] (relation type not given)
JTE88_07195 [mtrB] -> JTE88_07200 [mtrA] (phosphorylation)
JTE88_07200 [mtrA] => dnaA

## Genes
JTE88_06090: two-component sensor histidine kinase [K07768; EC 2.7.13.3]
JTE88_06085: response regulator transcription factor [K07776]
pstS (JTE88_06080): phosphate ABC transporter substrate-binding protein PstS [K02040]
JTE88_01430: trypsin-like peptidase domain-containing protein [K08372; EC 3.4.21.-]
JTE88_07195: HAMP domain-containing protein [K07654; EC 2.7.13.3]
JTE88_07200: response regulator transcription factor [K07670]
dnaA (JTE88_00005): chromosomal replication initiator protein DnaA [K02313]
JTE88_05910: metal ABC transporter substrate-binding protein [K11601]
JTE88_05905: metal ABC transporter ATP-binding protein [K11603; EC 7.2.2.5]
JTE88_05900: metal ABC transporter permease [K11602]
JTE88_05990: NisI/SpaI family lantibiotic immunity lipoprotein [K20489]
JTE88_02190: NAD-dependent malic enzyme [K00027; EC 1.1.1.38]
JTE88_07900: sensor histidine kinase [K07778; EC 2.7.13.3]
JTE88_07905: response regulator transcription factor [K07693]
JTE88_05470: GAF domain-containing protein [K07682; EC 2.7.13.3]
JTE88_05475: response regulator transcription factor [K07695]
JTE88_06190: hypothetical protein [K02651]
JTE88_06205: CpaF family protein [K02283; EC 7.4.2.8]
JTE88_08445: TadA family conjugal transfer-associated ATPase [K02283; EC 7.4.2.8]
JTE88_06200: type II secretion system F family protein [K12510]
JTE88_08440: hypothetical protein [K12510]
JTE88_06195: type II secretion system F family protein [K12511]
JTE88_08435: type II secretion system F family protein [K12511]
JTE88_03730: glutamine synthetase [K01915; EC 6.3.1.2]
glnA (JTE88_03745): type I glutamate--ammonia ligase [K01915; EC 6.3.1.2]
JTE88_08470: Crp/Fnr family transcriptional regulator [K10914]
JTE88_05450: cytochrome ubiquinol oxidase subunit I [K00425; EC 7.1.1.7]
cydB (JTE88_05455): cytochrome d ubiquinol oxidase subunit II [K00426; EC 7.1.1.7]
JTE88_00520: low molecular weight phosphotyrosine protein phosphatase [K25307; EC 3.1.3.48]

The pathway described above: Two-component system - Arcanobacterium phocisimile
KEGG pathway apho02020
Class: Environmental Information Processing > Signal transduction
